Organism: Corynebacterium tapiri. Proteins placed by automatic annotation (unreviewed entries).

Sub-pathway: L-tryptophan from chorismate
Step 1 of 5: anthranilate synthase (EC 4.1.3.27). Genes: FHE74_07660 (A0A5C4U3V4)
  chorismate + L-glutamine = anthranilate + pyruvate + L-glutamate + H(+) [RHEA:21732]
Step 2 of 5: anthranilate phosphoribosyltransferase (EC 2.4.2.18). Genes: trpD (FHE74_07650, A0A5C4U4H1)
  N-(5-phospho-beta-D-ribosyl)anthranilate + diphosphate = 5-phospho-alpha-D-ribose 1-diphosphate + anthranilate [RHEA:11768]
Step 4 of 5: indole-3-glycerol-phosphate synthase (EC 4.1.1.48). Genes: FHE74_03045 (A0A5C4U593)
  1-(2-carboxyphenylamino)-1-deoxy-D-ribulose 5-phosphate + H(+) = (1S,2R)-1-C-(indol-3-yl)glycerol 3-phosphate + CO2 + H2O [RHEA:23476]
Step 4 of 5: indole-3-glycerol-phosphate synthase (EC 4.1.1.48); phosphoribosylanthranilate isomerase (EC 5.3.1.24). Genes: trpCF (FHE74_07645, A0A5C4U431)
  1-(2-carboxyphenylamino)-1-deoxy-D-ribulose 5-phosphate + H(+) = (1S,2R)-1-C-(indol-3-yl)glycerol 3-phosphate + CO2 + H2O [RHEA:23476]
  N-(5-phospho-beta-D-ribosyl)anthranilate = 1-(2-carboxyphenylamino)-1-deoxy-D-ribulose 5-phosphate [RHEA:21540]
Step 5 of 5: tryptophan synthase (EC 4.2.1.20). Genes: trpB (FHE74_07640, A0A5C4U305), trpA (FHE74_07635, A0A5C4U3T1)
  (1S,2R)-1-C-(indol-3-yl)glycerol 3-phosphate + L-serine = D-glyceraldehyde 3-phosphate + L-tryptophan + H2O [RHEA:10532]

Pathway: L-tryptophan biosynthesis (amino-acid biosynthesis) in Corynebacterium tapiri.
